Organism: Zizania palustris. Proteins placed by automatic annotation (unreviewed entries).

Sub-pathway: alpha-D-mannose 1-phosphate from D-fructose 6-phosphate
Step 2 of 2: phosphomannomutase (EC 5.4.2.8). Genes: GUJ93_ZPchr0458g22487 (A0A8J5R2C0), GUJ93_ZPchr0004g38955 (A0A8J5STG4), GUJ93_ZPchr0458g22861 (A0A8J5VEC4), GUJ93_ZPchr0011g27600 (A0A8J5WII8)
  alpha-D-mannose 1-phosphate = D-mannose 6-phosphate [RHEA:11140]

Pathway: GDP-alpha-D-mannose biosynthesis (nucleotide-sugar biosynthesis) in Zizania palustris.
